Biotin biosynthesis in Haliscomenobacter hydrossis DSM 1100

Genome GCF_000212735.1 (Bacteroidota); 7 of 8 orthologous groups present.

- UbiE, Ubiquinone/menaquinone biosynthesis C-methylase UbiE/MenG (COG2226): HALHY_RS03425 (WP_013763156.1, 239 aa), HALHY_RS07750 (WP_218921482.1, 249 aa), HALHY_RS07805 (WP_013763998.1, 231 aa), HALHY_RS15570 (WP_083822673.1, 347 aa), HALHY_RS25260 (WP_013767402.1, 215 aa), HALHY_RS26640 (WP_013767679.1, 268 aa), HALHY_RS26655 (WP_013767682.1, 247 aa), HALHY_RS31635 (WP_013768654.1, 241 aa), HALHY_RS34335 (WP_013762849.1, 263 aa), HALHY_RS35270 (WP_013767349.1, 256 aa)
- CypX, Cytochrome P450 (COG2124; EC 1.14.14.46): HALHY_RS18970 (WP_013766164.1, 448 aa)
- BioF, 7-keto-8-aminopelargonate synthetase (COG0156; EC 2.3.1.47): HALHY_RS04260 (WP_013763315.1, 395 aa), HALHY_RS10495 (WP_013764524.1, 351 aa), HALHY_RS15075 (WP_013765404.1, 417 aa), HALHY_RS26180 (WP_148270481.1, 367 aa)
- BioA, Adenosylmethionine-8-amino-7-oxononanoate aminotransferase (COG0161; EC 2.6.1.62): HALHY_RS26225 (WP_044234163.1, 427 aa)
- BioD, Dethiobiotin synthetase (COG0132; EC 6.3.3.3): HALHY_RS26185 (WP_013767589.1, 207 aa)
- BioB, Biotin synthase (COG0502; EC 2.8.1.6): HALHY_RS26235 (WP_013767599.1, 365 aa)
- BirA2, Biotin-protein ligase (COG0340; EC 6.3.4.15): HALHY_RS17985 (WP_013765974.1, 259 aa)
Not found in this genome: BioW (COG1424)
